Organism: Methylorubrum extorquens AM1. Proteins placed by automatic annotation (unreviewed entries).

Sub-pathway: protoheme from protoporphyrin-IX
Step 1 of 1: protoporphyrin ferrochelatase (EC 4.98.1.1); coproporphyrin ferrochelatase (EC 4.99.1.9). Genes: hemH (MexAM1_META1p1363, C5AYV9)
  heme b + 2 H(+) = protoporphyrin IX + Fe(2+) [RHEA:22584]
  Fe-coproporphyrin III + 2 H(+) = coproporphyrin III + Fe(2+) [RHEA:49572]

Pathway: protoheme biosynthesis (porphyrin-containing compound metabolism) in Methylorubrum extorquens AM1.
